Organism: Flavobacterium aciduliphilum. Proteins placed by automatic annotation (unreviewed entries).

Other members. Genes: CLV55_104168 (A0A328YQU4)

Pathway: UDP-alpha-D-xylose biosynthesis (nucleotide-sugar biosynthesis) in Flavobacterium aciduliphilum.
